Organism: Candidatus Nitrososphaera gargensis Ga9.2, genome GCF_000303155.1 (Nitrososphaerota); 5 of 8 orthologous groups of one pathway present.

- MET3, Sulfate adenylyltransferase small subunit (COG2046; EC 2.7.7.4): NGAR_RS04680 (WP_015018512.1, 381 aa)
  sulfate + ATP + H(+) = adenosine 5'-phosphosulfate + diphosphate
- CysC, Adenylylsulfate kinase (COG0529; EC 2.7.1.25): NGAR_RS04050 (WP_015018377.1, 179 aa), NGAR_RS16750 (WP_187147591.1, 89 aa)
  adenosine 5'-phosphosulfate + ATP = 3'-phosphoadenylyl sulfate + ADP + H(+)
- CysH, Phosphoadenylyl sulfate (PAPS) reductase (COG0175; EC 1.8.4.8): NGAR_RS04685 (WP_015018513.1, 249 aa)
  [thioredoxin]-disulfide + sulfite + adenosine 3',5'-bisphosphate + 2 H(+) = [thioredoxin]-dithiol + 3'-phosphoadenylyl sulfate
- CysI, Sulfite reductase beta subunit (hemoprotein) (COG0155; EC 1.8.1.2): NGAR_RS02975 (WP_015018133.1, 613 aa)
  hydrogen sulfide + 3 NADP(+) + 3 H2O = sulfite + 3 NADPH + 4 H(+)
- CysK, Cysteine synthase (COG0031; EC 2.5.1.47): NGAR_RS00720 (WP_228369239.1, 527 aa), NGAR_RS10195 (WP_015019640.1, 333 aa)
  O-acetyl-L-serine + hydrogen sulfide = L-cysteine + acetate
Not found in this genome: CysN (COG2895), CysJ (COG0369), CysE (COG1045)

Pathway or system: Cysteine biosynthesis.
